Histidine metabolism in Pelagicola litorisediminis CECT 8287
Subsystem of EMBL GEMs Pelagicola litorisediminis CECT 8287, a genome-scale metabolic model of Pelagicola litorisediminis CECT 8287. It holds 16 reactions and 20 genes.
The model file names no subsystems; reactions are grouped by the subsystem or pathway that their identifiers have in BiGG, VMH, KEGG or MetaCyc, so a group may be only a fragment of its pathway.

- Allantoate + H2O <=> (-)-Ureidoglycolate + Urea in the cytosol. Allantoate amidinohydrolase  reversible (EC 3.5.3.4), no gene assigned.
- ATP + Alpha-D-Ribose 5-phosphate <=> AMP + H+ + 5-Phospho-alpha-D-ribose 1-diphosphate in the cytosol. Phosphoribosylpyrophosphate synthetase (EC 2.7.6.1), encoded by WP_085891359.1.
- ATP + 5-Phospho-alpha-D-ribose 1-diphosphate => Diphosphate + 1-(5-Phosphoribosyl)-ATP in the cytosol. ATP phosphoribosyltransferase (EC 2.4.2.17), encoded by WP_085892759.1.
- H2O + 1-(5-Phosphoribosyl)-ATP => H+ + Diphosphate + 1-(5-Phosphoribosyl)-AMP in the cytosol. Phosphoribosyl-ATP pyrophosphatase (EC 3.6.1.31), encoded by WP_085890634.1 or WP_085893148.1.
- H2O + 1-(5-Phosphoribosyl)-AMP => 1-(5-Phosphoribosyl)-5-[(5-phosphoribosylamino)methylideneamino]imidazole-4-carboxamide in the cytosol. Phosphoribosyl-AMP cyclohydrolase (EC 3.5.4.19), encoded by WP_085890634.1 or WP_085893148.1.
- 1-(5-Phosphoribosyl)-5-[(5-phosphoribosylamino)methylideneamino]imidazole-4-carboxamide <=> 5-[(5-phospho-1-deoxyribulos-1-ylamino)methylideneamino]-1-(5-phosphoribosyl)imidazole-4-carboxamide in the cytosol. 1-(5-phosphoribosyl)-5-[(5-phosphoribosylamino)methylideneamino)imidazole-4-carboxamide isomerase (EC 5.3.1.16), encoded by WP_085890985.1 or WP_085893145.1.
- L-Glutamine + 5-[(5-phospho-1-deoxyribulos-1-ylamino)methylideneamino]-1-(5-phosphoribosyl)imidazole-4-carboxamide => 5-Amino-1-(5-Phospho-D-ribosyl)imidazole-4-carboxamide + D-erythro-1-(Imidazol-4-yl)glycerol 3-phosphate + L-Glutamate + H+ in the cytosol. Imidazole-glycerol-3-phosphate synthase (EC 4.1.3.-), encoded by WP_085893147.1 or (WP_085893142.1 and WP_085893147.1).
- D-erythro-1-(Imidazol-4-yl)glycerol 3-phosphate => H2O + 3-(Imidazol-4-yl)-2-oxopropyl phosphate in the cytosol. Imidazoleglycerol-phosphate dehydratase (EC 4.2.1.19), encoded by WP_085893141.1.
- L-Glutamate + 3-(Imidazol-4-yl)-2-oxopropyl phosphate => 2-Oxoglutarate + L-Histidinol phosphate in the cytosol. Histidinol-phosphate transaminase (EC 2.6.1.9), encoded by WP_085892321.1 or WP_085893195.1.
- H2O + L-Histidinol phosphate => L-Histidinol + Phosphate in the cytosol. Histidinol-phosphatase (EC 3.1.3.15), encoded by WP_085892096.1.
- H2O + L-Histidinol + 2 NAD+ => 3 H+ + L-Histidine + 2 NADH in the cytosol. Histidinol dehydrogenase (EC 1.1.1.23), encoded by WP_085891275.1 or WP_085893203.1 or WP_085893409.1.
- L-Histidine => Ammonium + Urocanate in the cytosol. Histidase r (EC 4.3.1.3), encoded by WP_085893319.1.
- H2O + Urocanate => 4-Imidazolone-5-propanoate in the cytosol. Urocanase (EC 4.2.1.49), encoded by WP_085893354.1.
- H2O + 4-Imidazolone-5-propanoate => H+ + N-Formimidoyl-L-glutamate in the cytosol. Imidazolonepropionase (EC 3.5.2.7), encoded by WP_085893318.1.
- 2 H+ + H2O + N-Formimidoyl-L-glutamate => Ammonia + N-Formyl-L-glutamate in the cytosol. FORGLUIH (EC 3.5.3.13), encoded by WP_085893317.1.
- H2O + N-Formyl-L-glutamate => Formate + L-Glutamate + 2 H+ in the cytosol. N-Formyl-L-glutamate amidohydrolase (EC 3.5.1.68), encoded by WP_085893320.1.

Genes: WP_085892759.1, WP_085893317.1, WP_085893319.1, WP_085891275.1, WP_085893203.1, WP_085893409.1, WP_085892096.1, WP_085892321.1, WP_085893195.1, WP_085893147.1, WP_085893142.1, WP_085893141.1, WP_085893318.1, WP_085893320.1, WP_085890634.1, WP_085893148.1, WP_085890985.1, WP_085893145.1, WP_085891359.1, WP_085893354.1